# Ether lipid metabolism - Marinobacter adhaerens
KEGG pathway mad00565
Organism: Marinobacter adhaerens (Prokaryotes > Bacteria > other Gammaproteobacteria > Marinobacter)
The steps and any description are KEGG's general ones. This genome's genes are matched to them by orthology.
Class: Metabolism > Lipid metabolism

Reactions
* O-1-Alk-1-enyl-2-acyl-sn-glycero-3-phosphoethanolamine => 1-(1-Alkenyl)-sn-glycero-3-phosphoethanolamine. O-1-Alk-1-enyl-2-acyl-sn-glycero-3-phosphoethanolamine + H2O <=> 1-(1-Alkenyl)-sn-glycero-3-phosphoethanolamine + Carboxylate (R07379, EC 3.1.1.4). Catalysed by phospholipase A1/A2: HP15_210; TAG lipase / steryl ester hydrolase / phospholipase A2 / LPA acyltransferase: HP15_1593, HP15_1859.
* 1-Radyl-2-acyl-sn-glycero-3-phosphocholine => 1-Organyl-2-lyso-sn-glycero-3-phosphocholine. 1-Radyl-2-acyl-sn-glycero-3-phosphocholine + H2O <=> 1-Organyl-2-lyso-sn-glycero-3-phosphocholine + Carboxylate (R07387, EC 3.1.1.4). Catalysed by phospholipase A1/A2: HP15_210; TAG lipase / steryl ester hydrolase / phospholipase A2 / LPA acyltransferase: HP15_1593, HP15_1859.
* Acylglycerone phosphate => O-Alkylglycerone phosphate. Acylglycerone phosphate + Long-chain alcohol <=> O-Alkylglycerone phosphate + Long-chain acid anion (R04311, EC 2.5.1.26). Catalysed by alkyldihydroxyacetonephosphate synthase: HP15_1599, HP15_4138.
